# Oxidative Phosphorylation (SMP0440916)

Organism: Escherichia coli ED1a
Category: Metabolite Pathway / Metabolic
Propagated by homology from SMP0000936

## Summary
The process of oxidative phosphorylation involves multiple interactions of ubiquinone with succinic acid, resulting in a fumaric acid and ubiquinol. Ubiquinone interacts with succinic acid through a succinate:quinone oxidoreductase resulting in a fumaric acid an ubiquinol. This enzyme has various cofactors, ferroheme b, 2FE-2S, FAD, and 3Fe-4S iron-sulfur cluster. Then 2 ubiquinol interact with oxygen and 4 hydrogen ion through a cytochrome bd-I terminal oxidase resulting in a 4 hydrogen ion transferred into the periplasmic space, 2 water returned into the cytoplasm and 2 ubiquinone, which stay in the inner membrane. The ubiquinone interacts with succinic acid through a succinate:quinone oxidoreductase resulting in a fumaric acid an ubiquinol. Then 2 ubiquinol interacts with oxygen and 4 hydrogen ion through a cytochrome bd-II terminal oxidase resulting in a 4 hydrogen ion transferred into the periplasmic space, 2 water returned into the cytoplasm and 2 ubiquinone, which stay in the inner membrane. The ubiquinone interacts with succinic acid through a succinate:quinone oxidoreductase resulting in a fumaric acid an ubiquinol. The 2 ubiquinol interact with oxygen and 8 hydrogen ion through a cytochrome bo terminal oxidase resulting in a 8 hydrogen ion transferred into the periplasmic space, 2 water returned into the cytoplasm and 2 ubiquinone, which stays in the inner membrane. The ubiquinone then interacts with 5 hydrogen ion through a NADH dependent ubiquinone oxidoreductase I resulting in NAD, hydrogen ion released into the periplasmic space and an ubiquinol. The ubiquinol is then processed reacting with oxygen, and 4 hydrogen through a ion cytochrome bd-I terminal oxidase resulting in 4 hydrogen ions released into the periplasmic space, 2 water molecules into the cytoplasm and 2 ubiquinones. The ubiquinone then interacts with 5 hydrogen ion through a NADH dependent ubiquinone oxidoreductase I resulting in NAD, hydrogen ion released into the periplasmic space and an ubiquinol. The 2 ubiquinol interact with oxygen and 8 hydrogen ion through a cytochrome bo terminal oxidase resulting in a 8 hydrogen ion transferred into the periplasmic space, 2 water returned into the cytoplasm and 2 ubiquinone, which stays in the inner membrane.

## Compounds and other labels in the diagram
2Fe-2S; 3Fe-4S iron-sulfur cluster; 4Fe-4S; Copper; FAD; ferroheme b; Fumaric acid; Heme D; Heme O; NAD; NADH; Succinic acid; Ubiquinol-1; Ubiquinone-1

## References
PMID 6383359, PMID 8905232, PMID 9278503, PMID 2843510, PMID 16738553